D-alanine biosynthesis in Pedobacter yonginensis

Class: Amino-acid biosynthesis. Proteins placed by automatic annotation (unreviewed entries).

Sub-pathway: D-alanine from L-alanine
Step 1 of 1: alanine racemase (EC 5.1.1.1). Genes: DHW03_02000 (A0A317ES15)
  L-alanine = D-alanine [RHEA:20249]
